MapMan bin: Redox homeostasis > glutathione-based redox regulation > glutathione biosynthesis
Species: Solanum lycopersicum
Database: MapMan bin assignment (MapMan store resource 539)
Identifier: 10.3.1
Parent bin: Redox homeostasis > glutathione-based redox regulation
Child terms with annotated genes: Redox homeostasis > glutathione-based redox regulation > glutathione biosynthesis > gamma-glutamyl:cysteine ligase (1); Redox homeostasis > glutathione-based redox regulation > glutathione biosynthesis > glutathione synthetase (GS) (1)

Redox homeostasis > glutathione-based redox regulation > glutathione biosynthesis > gamma-glutamyl:cysteine ligase (1):
GSH1

Redox homeostasis > glutathione-based redox regulation > glutathione biosynthesis > glutathione synthetase (GS) (1):
- GSH2 (glutathione synthetase)
